DTTP biosynthesis in Dellaglioa algida DSM 15638

Class: Pyrimidine metabolism. Proteins placed by automatic annotation (unreviewed entries).

Member: thymidylate synthase (EC 2.1.1.45). Genes: thyA (FC66_GL000234, A0A0R1HTA7)
  dUMP + (6R)-5,10-methylene-5,6,7,8-tetrahydrofolate = 7,8-dihydrofolate + dTMP [RHEA:12104]
